Organism: Ananas comosus
Source: PineappleCyc enzyme list, placed on PMN pathways by enzyme name (computationally predicted pathway/genome database)

Reactions in order:
1. β-D-fructofuranose 6-phosphate <=> α-D-glucose 6-phosphate (EC 5.3.1.9)
   enzyme: glucose-6-phosphate isomerase, encoded by Aco028203, Aco005007, Aco002739, Aco002744, Aco020116
2. D-glucopyranose 6-phosphate <=> α-D-glucopyranose 1-phosphate (EC 5.4.2.2)
   enzyme: phosphoglucomutase, encoded by Aco008954, Aco029581, Aco018422, Aco017741
3. H+ + α-D-glucopyranose 1-phosphate + ATP => ADP-α-D-glucose + diphosphate (EC 2.7.7.27)
   enzyme: glucose-1-phosphate adenylyltransferase, encoded by Aco000707, Aco006199, Aco009644, Aco023139, Aco013633, Aco017076
4. ADP-α-D-glucose + a (1→4)-α-D-glucan => ADP + a (1→4)-α-D-glucan (EC 2.4.1.21)
   enzyme: glycogen synthase, encoded by Aco021017, Aco027751, Aco008436, Aco005660, Aco006986, Aco010848
5. a (1→4)-α-D-glucan => a (1,6)-α-D-glucosyl-(1,4)-α-glucan (EC 2.4.1.18)
   enzyme: 1,4-alpha-glucan branching enzyme, encoded by Aco030886, Aco031117, Aco024071, Aco007778, Aco007216, Aco013036
6. n (1,6)-α-D-glucosyl-(1,4)-α-glucan + n H2O => n maltooligosaccharide + n (1,6)-α-D-glucosyl-(1,4)-α-glucan (EC 3.2.1.68)
   enzyme: Isoamylase, encoded by Aco001248, Aco027955, Aco024092
7. n (1,6)-α-D-glucosyl-(1,4)-α-glucan => n amylopectin (location: chloroplast stroma)
   no enzyme is linked to this step in the database
8. ADP-α-D-glucose + n (1→4)-α-D-glucan => ADP + n α-amylose (EC 2.4.1.242)
   no enzyme is linked to this step in the database
   follows step 4
9. n α-amylose => n amylopectin (EC 2.4.1.18)
   no enzyme is linked to this step in the database
10. n amylopectin + α-amylose => n starch
   no enzyme is linked to this step in the database
   follows step 8, 7

Genes (30): Aco028203, Aco005007, Aco002739, Aco002744, Aco020116, Aco008954, Aco029581, Aco018422, Aco017741, Aco000707, Aco006199, Aco009644, Aco023139, Aco013633, Aco017076, Aco021017, Aco027751, Aco008436, Aco005660, Aco006986, Aco010848, Aco030886, Aco031117, Aco024071, Aco007778, Aco007216, Aco013036, Aco001248, Aco027955, Aco024092

The pathway described above is: starch biosynthesis

Identifier: PWY-622
Pathway class: Glycogen and Starch Biosynthesis
Part of: superpathway of sucrose and starch metabolism I (non-photosynthetic tissue)
Linked pathways: 3-phospho-D-glycerate -> Calvin-Benson-Bassham cycle; β-D-fructofuranose 6-phosphate -> Calvin-Benson-Bassham cycle; starch -> starch degradation II
Expected taxonomic range: Rhodophyta; Cyanobacteriota; Viridiplantae
Evidence in the reference record: experimental
References: PMID 10929100, 18400487, 23393426, 18815382, 11208806, 21185717, 12239416

Summary (from the reference record of this pathway):
General Background Glycogen and starch, megadalton-sized glucose polymers, are the major reservoir of readily available energy and carbon compounds in most living organisms, ranging from archaea, eubacteria and yeasts, up to higher eukaryotes including plants and animals. Only parasites seem to lack enzymes for the metabolism of these compounds [PMID 12175798]. The linkages between the glucose units in glycogen are comprised of approximately 90% α-1,4 linkages, with the remainder being α-1,6 branch glucosyl linkages. The average chain length is about 12 to 14 glucose units. T he structure of starch in higher plants differs from that of glycogen in animals and bacteria in that amylopectin, a major component of starch, has a highly organized structure designated as tandem-cluster structure, in which the structural unit clusters are tandem-linked to form amylopectin molecules. The tandem-cluster structure of amylopectin is considered to be synthesized by concerted reactions catalyzed by three classes of enzymes, i.e. starch synthase, starch branching enzyme and starch debranching enzyme, each of which is composed of multiple isozymes having different contribution to the cluster structure. In contrast, it is generally accepted that glycogen can be synthesized by a single form of glycogen synthase and glycogen branching enzyme in animals and bacteria. Glycogen and starch synthases are classified in two large and distinct famillies: the mammalian and yeast enzymes utilize UDP-α-D-glucose as the glucosyl group donor (see glycogen biosynthesis), while bacterial and plant enzymes prefer ADP-α-D-glucose (see glycogen biosynthesis I (from ADP-D-Glucose) and starch biosynthesis). It has been reported that cyanobacteria synthesize glycogen while red algae produce floridean-starch with structure that is intermediate between starch and glycogen, and that green algae accumulate amylopectin-like polysaccharides. However, some cyanobacteria have distinct α-polyglucans (which were designated as semi-amylopectin), making them a transition point between glycogen and starch biosynthesis [PMID 15695453]. About This Pathway Starch is an α-glucan. Its counter part in animals is glycogen. There are two types of starch: amylose and amylopectin. Amylose contains up to several thousand α-glucosyl units linked almost exclusively in α(1->4) linkage with very few branches of α(1->6) linkage. Amylose accounts for 30% of starch. Amylopectin, on the other hand is a much more branched molecule and contains up to several million glucosyl residues. Amylopectin accounts for 70% of starch. Starch is synthesized in plastids, including chloroplasts in photosynthetic tissues and amyloplasts in non-photosynthetic tissues such as seeds, roots, and tubers. Starch synthesized in chloroplasts of photosynthetic tissues is degraded to hexoses during the dark period. The derived hexoses are exported to the cytosol and used in sucrose synthesis. But the majority of hexoses derived from starch degradation are converted to triose phosphate which is then transported to the cytosol for sucrose synthesis. Sucrose can be readily transported to non-photosynthetic tissues to support plant growth or for starch synthesis in amyloplasts. The starch biosynthesis pathway depicted here includes both chloroplast and amyloplast pathways. The starting point for chloroplast pathway is fructose-6-phosphate, a product of photosynthetic carbon fixation. The starting point for amyloplast pathway is glucose-1-phosphate, a product of sucrose degradation. Studies from potato, pea, and maize indicate that glucose-6-phosphate, in addition to glucose-1-phosphate, can be imported into the amyloplast and can serve as the starting point for starch biosynthesis [PMID 10929100].
